L-arabinan degradation in Rhodocytophaga rosea

Class: Glycan metabolism. Proteins placed by automatic annotation (unreviewed entries).

Other members. Genes: GXP67_24975 (A0A6C0GVF3)
